# Integrated stress response (ISR) signaling pathway - Pseudopodoces humilis (Tibetan ground-tit)
KEGG pathway phi04156
Organism: Pseudopodoces humilis (Tibetan ground-tit) (Eukaryotes > Animals > Birds > Passeriformes)
Derived from the reference map by orthology, which does not show that the pathway is active here.
Class: Cellular Processes > Cell growth and death

Genes
EIF2S1 (102105236): eukaryotic translation initiation factor 2 subunit 1 [K03237]
EIF2S2 (102113466): translation initiation factor 2 subunit 2 [K03238]
EIF2B1 (102108216): translation initiation factor eIF-2B subunit alpha [K03239]
EIF2B5 (102106441): translation initiation factor eIF-2B subunit epsilon [K03240]
EIF2B3 (102108805): translation initiation factor eIF-2B subunit gamma [K03241]
EIF2S3 (102100160): translation initiation factor 2 subunit 3 [K03242]
EIF2B4 (102101487): translation initiation factor eIF-2B subunit delta [K03680]
EIF2B2 (102104085): translation initiation factor eIF-2B subunit beta [K03754]
HSPA9 (102104007): stress-70 protein, mitochondrial [K04043]
HSPD1 (102107942): 60 kDa heat shock protein, mitochondrial [K04077; EC 5.6.1.7]
HSP90AB1 (102099720): LOW QUALITY PROTEIN: heat shock protein HSP 90-beta [K04079]
HSP90AA1 (102112171): heat shock protein HSP 90-alpha [K04079]
ATF4 (102100681): cyclic AMP-dependent transcription factor ATF-4 [K04374]
102101117: tumor necrosis factor receptor superfamily member 10A isoform X1 [K04722]
102103547: LOW QUALITY PROTEIN: tumor necrosis factor receptor superfamily member 26-like [K04722]
PPP1CA (102099963): serine/threonine-protein phosphatase PP1-alpha catalytic subunit [K06269; EC 3.1.3.16]
PPP1CC (102101654): serine/threonine-protein phosphatase PP1-gamma catalytic subunit [K06269; EC 3.1.3.16]
PPP1CB (102114757): serine/threonine-protein phosphatase PP1-beta catalytic subunit [K06269; EC 3.1.3.16]
MTOR (102108233): serine/threonine-protein kinase mTOR isoform X2 [K07203; EC 2.7.11.1]
RPTOR (102110286): regulatory-associated protein of mTOR [K07204]
CHAC2 (102107118): putative glutathione-specific gamma-glutamylcyclotransferase 2 [K07232; EC 4.3.2.7]
CHAC1 (102107953): glutathione-specific gamma-glutamylcyclotransferase 1 [K07232; EC 4.3.2.7]
MLST8 (102103797): target of rapamycin complex subunit LST8 isoform X2 [K08266]
DDIT4 (102100098): DNA damage-inducible transcript 4 protein [K08270]
GABARAPL2 (102107990): gamma-aminobutyric acid receptor-associated protein-like 2 [K08341]
GABARAP (102114461): gamma-aminobutyric acid receptor-associated protein [K08341]
GABARAPL1 (102114705): gamma-aminobutyric acid receptor-associated protein-like 1 [K08341]
LONP1 (102099909): lon protease homolog, mitochondrial isoform X1 [K08675; EC 3.4.21.53]
EIF2AK3 (102102922): eukaryotic translation initiation factor 2-alpha kinase 3 [K08860; EC 2.7.11.1]
ATF3 (102102814): activating transcription factor 3 [K09032]
HSPA5 (102106132): 78 kDa glucose-regulated protein [K09490; EC 5.6.1.10]
PMAIP1 (102110157): phorbol-12-myristate-13-acetate-induced protein 1 [K10131]
TELO2 (102109651): telomere length regulation protein TEL2 homolog [K11137]
KEH15_t06 (64988653): tRNA-Met [K14230]
EIF2AK1 (102104095): eukaryotic translation initiation factor 2-alpha kinase 1 [K16194; EC 2.7.11.1]
EIF2AK2 (102111278): interferon-induced, double-stranded RNA-activated protein kinase [K16195; EC 2.7.11.1]
EIF2AK4 (102104206): eukaryotic translation initiation factor 2-alpha kinase 4 isoform X1 [K16196; EC 2.7.11.1]
PPP1R15B (102103931): protein phosphatase 1 regulatory subunit 15B [K17558]
GRB10 (102104661): growth factor receptor-bound protein 10 isoform X2 [K20064]
LOC102112682 (102112682): DEP domain-containing mTOR-interacting protein-like [K20402]
DEPTOR (102113722): DEP domain-containing mTOR-interacting protein [K20402]
TTI1 (102114552): TELO2-interacting protein 1 homolog isoform X1 [K20403]
CHCHD2 (102104343): coiled-coil-helix-coiled-coil-helix domain-containing protein 2 [K22758]
CHCHD10 (102105558): coiled-coil-helix-coiled-coil-helix domain-containing protein 10, mitochondrial [K22759]
OMA1 (102111874): metalloendopeptidase OMA1, mitochondrial [K23010; EC 3.4.24.-]
